EMBL GEMs Methylobacterium nodulans ORS 2060: Butanoate metabolism
Organism: Methylobacterium nodulans ORS 2060
3 reactions and 4 genes.
The model file names no subsystems; reactions are grouped by the subsystem or pathway that their identifiers have in BiGG, VMH, KEGG or MetaCyc, so a group may be only a fragment of its pathway.

1. Acetoin dehydrogenase (ACTD), EC 1.1.1.303
   NAD+ + R Acetoin → H+ + NADH + Diacetyl  (cytosol)
   Genes: WP_015930819.1

2. Acetoin dehydrogenase (ACTDa)
   NADP+ + R Acetoin → H+ + NADPH + Diacetyl  (cytosol)
   Genes: WP_015930819.1

3. HCO3 equilibration reaction (HCO3E), EC 4.2.1.1
   CO2 + H2O ⇌ H+ + Bicarbonate  (cytosol)
   Genes: WP_015928175.1 or WP_015932192.1 or WP_015933673.1 (can also be spontaneous)